Path2Models BMID000000141242: Zeatin biosynthesis
Organism: Helicobacter acinonychis (strain Sheeba)
1 reaction and 1 gene.
The model assigns no subsystems; reactions are grouped by the KEGG pathway of their KEGG reaction, so a group may be only a fragment of its pathway. Arrows are two-way because the pipeline did not curate directions.

1. delta2-isopentenyl-diphosphate:tRNA isopentenyltransferase, EC 2.5.1.75, 2.5.1.8
   Dimethylallyl diphosphate + polynucleotide ⇌ diphosphate(3-) + tRNA containing 6-isopentenyladenosine  (intracellular)
   Genes: miaA [Hac_0022]